Organism: Chlamydomonas reinhardtii
Source: MapMan bin assignment (MapMan 3, JGI v5.5)

Genes assigned to this bin (1):
- CHLRE_14g612450v5 (uncharacterized protein)

MapMan bin: protein > synthesis > ribosomal protein > prokaryotic > non-organellar > 50S subunit;protein > synthesis > ribosomal protein > prokaryotic > unknown organellar > 50S subunit > L15;protein > synthesis > ribosomal protein > prokaryotic > chloroplast > 50S subunit > L15
Parent bin: protein > synthesis > ribosomal protein > prokaryotic > non-organellar > 50S subunit;protein > synthesis > ribosomal protein > prokaryotic > unknown organellar > 50S subunit > L15;protein > synthesis > ribosomal protein > prokaryotic > chloroplast > 50S subunit
